Organism: Setaria viridis. Proteins placed by automatic annotation (unreviewed entries).

Sub-pathway: D-ribose 5-phosphate from beta-D-ribopyranose
Step 2 of 2: ribokinase (EC 2.7.1.15). Genes: SEVIR_5G264700v2 (A0A4U6UKB5)
  D-ribose + ATP = D-ribose 5-phosphate + ADP + H(+) [RHEA:13697]

Pathway: D-ribose degradation (carbohydrate metabolism) in Setaria viridis.
